AGORA2 Peptoniphilus grossensis 35 6 1: Glycine, serine, alanine, and threonine metabolism
Organism: Peptoniphilus grossensis 35 6 1
12 reactions and 17 genes.
Reactions are grouped by the subsystem they have in other AGORA2 strains.

reaction | equation | compartment | EC | gene rule | PMID
ASPKi: aspartate kinase, irreversible | L-aspartate + ATP → 4-Phospho-L-aspartate + ADP | cytoplasm | - | BIV18_RS08305 or BIV18_RS08325 | -
ASAD: aspartate-semialdehyde dehydrogenase | L-Aspartate 4-semialdehyde + Nicotinamide adenine dinucleotide phosphate + hydrogenphosphate ⇌ 4-Phospho-L-aspartate + proton + Nicotinamide adenine dinucleotide phosphate - reduced | cytoplasm | 1.2.1.11 | BIV18_RS08330 | -
HSDx: homoserine dehydrogenase (NADH) | L-homoserine + Nicotinamide adenine dinucleotide ⇌ L-Aspartate 4-semialdehyde + proton + Nicotinamide adenine dinucleotide - reduced | cytoplasm | 1.1.1.3 | BIV18_RS08335 or BIV18_RS09310 | -
HSDy: homoserine dehydrogenase (NADPH) | L-homoserine + Nicotinamide adenine dinucleotide phosphate ⇌ L-Aspartate 4-semialdehyde + proton + Nicotinamide adenine dinucleotide phosphate - reduced | cytoplasm | 1.1.1.3 | BIV18_RS09310 or BIV18_RS08335 | -
PGCDr: 3-Phospho-D-glycerateNAD+ 2-oxidoreductase | 3-Phospho-D-glycerate + Nicotinamide adenine dinucleotide ⇌ 3-phosphonatooxypyruvate(3-) + proton + Nicotinamide adenine dinucleotide - reduced | cytoplasm | 1.1.1.95 | BIV18_RS07075 or BIV18_RS04500 or BIV18_RS05245 or BIV18_RS05060 | -
PSERT: Phosphoserine Transaminase | 3-phosphonatooxypyruvate(3-) + L-glutamate → 2-Oxoglutarate + O-Phospho-L-serine | cytoplasm | 2.6.1.52 | BIV18_RS05065 | -
PSP_L: Phosphoserine Phosphatase (L-Serine) | Water + O-Phospho-L-serine → hydrogenphosphate + L-serine | cytoplasm | 3.1.3.3 | BIV18_RS04475 | -
SPTc: serine-pyruvate aminotransferase | Pyruvate + L-serine ⇌ L-alanine + 3-hydroxypyruvate | cytoplasm | 2.6.1.51 | unknown gene and BIV18_RS09435 | -
SERD_D: d_Serine deaminase | D-serine → Ammonium + Pyruvate | cytoplasm | 4.3.1.18 | BIV18_RS08245 | -
THRS: Threonine Synthase | Water + O-phosphonato-L-homoserine(2-) → hydrogenphosphate + L-threonine | cytoplasm | 4.2.3.1 | BIV18_RS08340 | -
THRAr: Threonine Aldolase | L-threonine ⇌ Acetaldehyde + Glycine | cytoplasm | 4.1.2.5 | BIV18_RS05945 | -
THRD_L: L-Threonine Deaminase | L-threonine → 2-Oxobutanoate + Ammonium | cytoplasm | 4.3.1.19 | BIV18_RS08750 or BIV18_RS06965 | -